One subsystem of AGORA2 Bacillus licheniformis ERR2230107, a genome-scale metabolic model of Bacillus licheniformis ERR2230107, version 2.01: 178 reactions and 189 genes (part 2 of 2).

reaction | equation | compartment | EC | gene rule | PMID
glycerol-3-phosphate transport in via proton symport irreversible | Glycerol 3-phosphate [extracellular space] + H+ [extracellular space] => Glycerol 3-phosphate [cytosol] + H+ [cytosol] | several | - | ERR2230107.contigs.RAST.CDS.1673 | -
Gly-Cys ABC transporter | ATP [cytosol] + Gly-Cys [extracellular space] + H2O [cytosol] => ADP [cytosol] + Gly-Cys [cytosol] + H+ [cytosol] + phosphate [cytosol] | several | - | (ERR2230107.contigs.RAST.CDS.4043 or ERR2230107.contigs.RAST.CDS.4030 or ERR2230107.contigs.RAST.CDS.756 or ERR2230107.contigs.RAST.CDS.4218) or (ERR2230107.contigs.RAST.CDS.4212 or ERR2230107.contigs.RAST.CDS.4033 or ERR2230107.contigs.RAST.CDS.4041) or (ERR2230107.contigs.RAST.CDS.4213 or ERR2230107.contigs.RAST.CDS.755 or ERR2230107.contigs.RAST.CDS.4029 or ERR2230107.contigs.RAST.CDS.4042) or ERR2230107.contigs.RAST.CDS.757 or (ERR2230107.contigs.RAST.CDS.976 or ERR2230107.contigs.RAST.CDS.4039 or ERR2230107.contigs.RAST.CDS.4031 or ERR2230107.contigs.RAST.CDS.3948 or ERR2230107.contigs.RAST.CDS.4214) | -
Glycerol Transport via Channel | Glycerol [cytosol] <=> Glycerol [extracellular space] | several | - | ERR2230107.contigs.RAST.CDS.311 | -
Glycyl-L-glutamine transport via ABC system | ATP [cytosol] + Glycyl-L-glutamine [extracellular space] + H2O [cytosol] => ADP [cytosol] + Glycyl-L-glutamine [cytosol] + H+ [cytosol] + phosphate [cytosol] | several | - | (ERR2230107.contigs.RAST.CDS.4218 or ERR2230107.contigs.RAST.CDS.756 or ERR2230107.contigs.RAST.CDS.4030 or ERR2230107.contigs.RAST.CDS.4043) or (ERR2230107.contigs.RAST.CDS.4212 or ERR2230107.contigs.RAST.CDS.4033 or ERR2230107.contigs.RAST.CDS.4041) or (ERR2230107.contigs.RAST.CDS.4042 or ERR2230107.contigs.RAST.CDS.755 or ERR2230107.contigs.RAST.CDS.4029 or ERR2230107.contigs.RAST.CDS.4213) or ERR2230107.contigs.RAST.CDS.757 or (ERR2230107.contigs.RAST.CDS.4031 or ERR2230107.contigs.RAST.CDS.976 or ERR2230107.contigs.RAST.CDS.4039 or ERR2230107.contigs.RAST.CDS.4214 or ERR2230107.contigs.RAST.CDS.3948) | -
Glycyl-L-glutamate transport via ABC system | ATP [cytosol] + Glycyl-L-glutamate [extracellular space] + H2O [cytosol] => ADP [cytosol] + Glycyl-L-glutamate [cytosol] + H+ [cytosol] + phosphate [cytosol] | several | - | (ERR2230107.contigs.RAST.CDS.756 or ERR2230107.contigs.RAST.CDS.4218 or ERR2230107.contigs.RAST.CDS.4030 or ERR2230107.contigs.RAST.CDS.4043) or (ERR2230107.contigs.RAST.CDS.4212 or ERR2230107.contigs.RAST.CDS.4041 or ERR2230107.contigs.RAST.CDS.4033) or (ERR2230107.contigs.RAST.CDS.755 or ERR2230107.contigs.RAST.CDS.4029 or ERR2230107.contigs.RAST.CDS.4042 or ERR2230107.contigs.RAST.CDS.4213) or ERR2230107.contigs.RAST.CDS.757 or (ERR2230107.contigs.RAST.CDS.4031 or ERR2230107.contigs.RAST.CDS.976 or ERR2230107.contigs.RAST.CDS.4039 or ERR2230107.contigs.RAST.CDS.4214 or ERR2230107.contigs.RAST.CDS.3948) | -
Transport of Glycylleucine by the Apical Pept1 Amino Acid Transporters | Glycylleucine [extracellular space] + H+ [extracellular space] => Glycylleucine [cytosol] + H+ [cytosol] | several | - | (ERR2230107.contigs.RAST.CDS.4030 or ERR2230107.contigs.RAST.CDS.4043 or ERR2230107.contigs.RAST.CDS.756 or ERR2230107.contigs.RAST.CDS.4218) or (ERR2230107.contigs.RAST.CDS.4212 or ERR2230107.contigs.RAST.CDS.4033 or ERR2230107.contigs.RAST.CDS.4041) or (ERR2230107.contigs.RAST.CDS.4213 or ERR2230107.contigs.RAST.CDS.4042 or ERR2230107.contigs.RAST.CDS.4029 or ERR2230107.contigs.RAST.CDS.755) or ERR2230107.contigs.RAST.CDS.757 or (ERR2230107.contigs.RAST.CDS.4039 or ERR2230107.contigs.RAST.CDS.976 or ERR2230107.contigs.RAST.CDS.4031 or ERR2230107.contigs.RAST.CDS.4214 or ERR2230107.contigs.RAST.CDS.3948) | -
Glycyl-L-methionine transport via ABC system | ATP [cytosol] + Glycyl-L-methionine [extracellular space] + H2O [cytosol] => ADP [cytosol] + Glycyl-L-methionine [cytosol] + H+ [cytosol] + phosphate [cytosol] | several | - | (ERR2230107.contigs.RAST.CDS.4218 or ERR2230107.contigs.RAST.CDS.756 or ERR2230107.contigs.RAST.CDS.4030 or ERR2230107.contigs.RAST.CDS.4043) or (ERR2230107.contigs.RAST.CDS.4212 or ERR2230107.contigs.RAST.CDS.4033 or ERR2230107.contigs.RAST.CDS.4041) or (ERR2230107.contigs.RAST.CDS.4042 or ERR2230107.contigs.RAST.CDS.4029 or ERR2230107.contigs.RAST.CDS.755 or ERR2230107.contigs.RAST.CDS.4213) or ERR2230107.contigs.RAST.CDS.757 or (ERR2230107.contigs.RAST.CDS.976 or ERR2230107.contigs.RAST.CDS.4039 or ERR2230107.contigs.RAST.CDS.4031 or ERR2230107.contigs.RAST.CDS.4214 or ERR2230107.contigs.RAST.CDS.3948) | -
Glycyl-L-phenylalanine transport via ABC system | ATP [cytosol] + Glycylphenylalanine [extracellular space] + H2O [cytosol] => ADP [cytosol] + Glycylphenylalanine [cytosol] + H+ [cytosol] + phosphate [cytosol] | several | - | (ERR2230107.contigs.RAST.CDS.756 or ERR2230107.contigs.RAST.CDS.4218 or ERR2230107.contigs.RAST.CDS.4043 or ERR2230107.contigs.RAST.CDS.4030) or (ERR2230107.contigs.RAST.CDS.4041 or ERR2230107.contigs.RAST.CDS.4033 or ERR2230107.contigs.RAST.CDS.4212) or (ERR2230107.contigs.RAST.CDS.4213 or ERR2230107.contigs.RAST.CDS.4042 or ERR2230107.contigs.RAST.CDS.4029 or ERR2230107.contigs.RAST.CDS.755) or ERR2230107.contigs.RAST.CDS.757 or (ERR2230107.contigs.RAST.CDS.4214 or ERR2230107.contigs.RAST.CDS.3948 or ERR2230107.contigs.RAST.CDS.976 or ERR2230107.contigs.RAST.CDS.4039 or ERR2230107.contigs.RAST.CDS.4031) | -
Glycyl-L-proline transport via ABC system | ATP [cytosol] + Glycylproline [extracellular space] + H2O [cytosol] => ADP [cytosol] + Glycylproline [cytosol] + H+ [cytosol] + phosphate [cytosol] | several | - | (ERR2230107.contigs.RAST.CDS.4043 or ERR2230107.contigs.RAST.CDS.4030 or ERR2230107.contigs.RAST.CDS.4218 or ERR2230107.contigs.RAST.CDS.756) or (ERR2230107.contigs.RAST.CDS.4212 or ERR2230107.contigs.RAST.CDS.4033 or ERR2230107.contigs.RAST.CDS.4041) or (ERR2230107.contigs.RAST.CDS.4042 or ERR2230107.contigs.RAST.CDS.755 or ERR2230107.contigs.RAST.CDS.4029 or ERR2230107.contigs.RAST.CDS.4213) or ERR2230107.contigs.RAST.CDS.757 or (ERR2230107.contigs.RAST.CDS.3948 or ERR2230107.contigs.RAST.CDS.4214 or ERR2230107.contigs.RAST.CDS.976 or ERR2230107.contigs.RAST.CDS.4039 or ERR2230107.contigs.RAST.CDS.4031) | -
Glycyl-L-tyrosine transport via ABC system | ATP [cytosol] + Glycyl-L-tyrosine [extracellular space] + H2O [cytosol] => ADP [cytosol] + Glycyl-L-tyrosine [cytosol] + H+ [cytosol] + phosphate [cytosol] | several | - | (ERR2230107.contigs.RAST.CDS.4043 or ERR2230107.contigs.RAST.CDS.4030 or ERR2230107.contigs.RAST.CDS.756 or ERR2230107.contigs.RAST.CDS.4218) or (ERR2230107.contigs.RAST.CDS.4212 or ERR2230107.contigs.RAST.CDS.4041 or ERR2230107.contigs.RAST.CDS.4033) or (ERR2230107.contigs.RAST.CDS.755 or ERR2230107.contigs.RAST.CDS.4029 or ERR2230107.contigs.RAST.CDS.4042 or ERR2230107.contigs.RAST.CDS.4213) or ERR2230107.contigs.RAST.CDS.757 or (ERR2230107.contigs.RAST.CDS.4031 or ERR2230107.contigs.RAST.CDS.4039 or ERR2230107.contigs.RAST.CDS.976 or ERR2230107.contigs.RAST.CDS.4214 or ERR2230107.contigs.RAST.CDS.3948) | -
Glycine Reversible Transport via Proton Symport | Glycine [extracellular space] + H+ [extracellular space] <=> Glycine [cytosol] + H+ [cytosol] | several | - | ERR2230107.contigs.RAST.CDS.2094 or ERR2230107.contigs.RAST.CDS.1717 | -
glycine reversible transport via sodium symport | Glycine [extracellular space] + Sodium [extracellular space] <=> Glycine [cytosol] + Sodium [cytosol] | several | - | ERR2230107.contigs.RAST.CDS.2629 | -
H2O Transport via Diffusion | H2O [extracellular space] <=> H2O [cytosol] | several | - | - | -
Heme transport via ABC system | ATP [cytosol] + H2O [cytosol] + Protoheme [extracellular space] => ADP [cytosol] + H+ [cytosol] + Protoheme [cytosol] + phosphate [cytosol] | several | 3.6.3.41 | ERR2230107.contigs.RAST.CDS.3910 and ERR2230107.contigs.RAST.CDS.3909 and ERR2230107.contigs.RAST.CDS.3908 | -
hexanesulfonate transport via ABC system | ATP [cytosol] + H2O [cytosol] + hexanesulfonate [extracellular space] => ADP [cytosol] + H+ [cytosol] + hexanesulfonate [cytosol] + phosphate [cytosol] | several | - | ERR2230107.contigs.RAST.CDS.209 and ERR2230107.contigs.RAST.CDS.211 and ERR2230107.contigs.RAST.CDS.210 | -
Mercury (Hg+2) ABC transporter | ATP [cytosol] + H2O [cytosol] + Hg2+ [cytosol] => ADP [cytosol] + H+ [cytosol] + Hg2+ [extracellular space] + phosphate [cytosol] | several | - | ERR2230107.contigs.RAST.CDS.4310 or ERR2230107.contigs.RAST.CDS.1565 or ERR2230107.contigs.RAST.CDS.3131 | -
Hypoxanthine Transport | Hypoxanthine [extracellular space] <=> Hypoxanthine [cytosol] | several | - | ERR2230107.contigs.RAST.CDS.1348 | -
L-isoleucine reversible transport via proton symport | H+ [extracellular space] + L-isoleucine [extracellular space] <=> H+ [cytosol] + L-isoleucine [cytosol] | several | - | ERR2230107.contigs.RAST.CDS.1866 or ERR2230107.contigs.RAST.CDS.1301 | -
Transport of Inositol via Proton Symport | H+ [extracellular space] + myo-inositol [extracellular space] <=> H+ [cytosol] + myo-inositol [cytosol] | several | 2.6.1.42 | ERR2230107.contigs.RAST.CDS.2112 or ERR2230107.contigs.RAST.CDS.1663 | -
Inulin import through ABC transport system | ATP [cytosol] + H2O [cytosol] + Chicory inulin [extracellular space] => ADP [cytosol] + H+ [cytosol] + Chicory inulin [cytosol] + phosphate [cytosol] | several | - | - | -
isethionate transport via ABC system | ATP [cytosol] + H2O [cytosol] + Isethionic acid [extracellular space] => ADP [cytosol] + H+ [cytosol] + Isethionic acid [cytosol] + phosphate [cytosol] | several | - | ERR2230107.contigs.RAST.CDS.209 and ERR2230107.contigs.RAST.CDS.211 and ERR2230107.contigs.RAST.CDS.210 | -
lactose transport via ABC system (import) | ATP [cytosol] + H2O [cytosol] + Lactose [extracellular space] => ADP [cytosol] + H+ [cytosol] + Lactose [cytosol] + phosphate [cytosol] | several | - | ERR2230107.contigs.RAST.CDS.4189 and ERR2230107.contigs.RAST.CDS.4190 and ERR2230107.contigs.RAST.CDS.4188 | -
L-cysteate transport via ABC system | L-cysteate(1-) [extracellular space] + ATP [cytosol] + H2O [cytosol] => L-cysteate(1-) [cytosol] + ADP [cytosol] + H+ [cytosol] + phosphate [cytosol] | several | - | ERR2230107.contigs.RAST.CDS.211 and ERR2230107.contigs.RAST.CDS.210 and ERR2230107.contigs.RAST.CDS.209 | -
L-leucine reversible transport via proton symport | H+ [extracellular space] + L-leucine [extracellular space] <=> H+ [cytosol] + L-leucine [cytosol] | several | - | ERR2230107.contigs.RAST.CDS.1866 or ERR2230107.contigs.RAST.CDS.1301 | -
L-lysine transport out via proton antiport reversible | H+ [extracellular space] + L-lysine [cytosol] <=> H+ [cytosol] + L-lysine [extracellular space] | several | - | ERR2230107.contigs.RAST.CDS.3984 | -
L-Lactate Reversible Transport via Proton Symport | H+ [extracellular space] + L-lactate [extracellular space] <=> H+ [cytosol] + L-lactate [cytosol] | several | - | ERR2230107.contigs.RAST.CDS.912 or ERR2230107.contigs.RAST.CDS.3210 | -
na1[c]/malate symporter | L-malate [extracellular space] + Sodium [extracellular space] <=> L-malate [cytosol] + Sodium [cytosol] | several | - | ERR2230107.contigs.RAST.CDS.2648 | -
L-malate reversible transport via proton symport | H+ [extracellular space] + L-malate [extracellular space] <=> H+ [cytosol] + L-malate [cytosol] | several | - | ERR2230107.contigs.RAST.CDS.2648 | -
maltohexaose transport via ABC system | ATP [cytosol] + H2O [cytosol] + Maltohexaose [extracellular space] => ADP [cytosol] + H+ [cytosol] + Maltohexaose [cytosol] + phosphate [cytosol] | several | - | (ERR2230107.contigs.RAST.CDS.2785 or ERR2230107.contigs.RAST.CDS.1699) or (ERR2230107.contigs.RAST.CDS.1698 or ERR2230107.contigs.RAST.CDS.2784) or (ERR2230107.contigs.RAST.CDS.2786 or ERR2230107.contigs.RAST.CDS.1700) | -
Maltotriose transport via ABC system | ATP [cytosol] + H2O [cytosol] + maltotriose [extracellular space] => ADP [cytosol] + H+ [cytosol] + maltotriose [cytosol] + phosphate [cytosol] | several | 3.6.3 | (ERR2230107.contigs.RAST.CDS.2785 or ERR2230107.contigs.RAST.CDS.1699) and (ERR2230107.contigs.RAST.CDS.2784 or ERR2230107.contigs.RAST.CDS.1698) and unknown gene and (ERR2230107.contigs.RAST.CDS.1700 or ERR2230107.contigs.RAST.CDS.2786) | -
maltose transport via ABC system | ATP [cytosol] + H2O [cytosol] + Maltose [extracellular space] => ADP [cytosol] + H+ [cytosol] + Maltose [cytosol] + phosphate [cytosol] | several | 3.6.3.19 | ((ERR2230107.contigs.RAST.CDS.1598 or ERR2230107.contigs.RAST.CDS.3938) and (ERR2230107.contigs.RAST.CDS.3939 or ERR2230107.contigs.RAST.CDS.1597) and (ERR2230107.contigs.RAST.CDS.3940 or ERR2230107.contigs.RAST.CDS.1596)) or ERR2230107.contigs.RAST.CDS.3849 or (ERR2230107.contigs.RAST.CDS.4188 and ERR2230107.contigs.RAST.CDS.4189 and ERR2230107.contigs.RAST.CDS.4190) or ((ERR2230107.contigs.RAST.CDS.1698 or ERR2230107.contigs.RAST.CDS.2784) and (ERR2230107.contigs.RAST.CDS.1699 or ERR2230107.contigs.RAST.CDS.2785) and (ERR2230107.contigs.RAST.CDS.1700 or ERR2230107.contigs.RAST.CDS.2786)) | -
maltose transport via PEP:Pyr PTS | Maltose [extracellular space] + Phosphoenolpyruvate [cytosol] => Maltose 6-phosphate [cytosol] + Pyruvate [cytosol] | several | - | unknown genes and ERR2230107.contigs.RAST.CDS.4319 | -
mannotriose transport via ABC transporter | ATP [cytosol] + H2O [cytosol] + mannotriose (beta-1,4) [extracellular space] => ADP [cytosol] + H+ [cytosol] + mannotriose (beta-1,4) [cytosol] + phosphate [cytosol] | several | - | - | -
Methanol Diffusion | methanol [extracellular space] <=> methanol [cytosol] | several | - | - | -
L-methionyl-L-alanine transport via ABC system | ATP [cytosol] + H2O [cytosol] + L-methionyl-L-alanine [extracellular space] => ADP [cytosol] + H+ [cytosol] + L-methionyl-L-alanine [cytosol] + phosphate [cytosol] | several | - | (ERR2230107.contigs.RAST.CDS.756 or ERR2230107.contigs.RAST.CDS.4218 or ERR2230107.contigs.RAST.CDS.4030 or ERR2230107.contigs.RAST.CDS.4043) or (ERR2230107.contigs.RAST.CDS.4041 or ERR2230107.contigs.RAST.CDS.4033 or ERR2230107.contigs.RAST.CDS.4212) or (ERR2230107.contigs.RAST.CDS.4213 or ERR2230107.contigs.RAST.CDS.4029 or ERR2230107.contigs.RAST.CDS.755 or ERR2230107.contigs.RAST.CDS.4042) or ERR2230107.contigs.RAST.CDS.757 or (ERR2230107.contigs.RAST.CDS.3948 or ERR2230107.contigs.RAST.CDS.4214 or ERR2230107.contigs.RAST.CDS.4031 or ERR2230107.contigs.RAST.CDS.4039 or ERR2230107.contigs.RAST.CDS.976) | -
D-methionine transport via ABC system | ATP [cytosol] + H2O [cytosol] + D-Methionine [extracellular space] => ADP [cytosol] + H+ [cytosol] + D-Methionine [cytosol] + phosphate [cytosol] | several | - | (ERR2230107.contigs.RAST.CDS.175 or ERR2230107.contigs.RAST.CDS.1474 or ERR2230107.contigs.RAST.CDS.1382) and (ERR2230107.contigs.RAST.CDS.176 or ERR2230107.contigs.RAST.CDS.1475) and unknown gene | -
L-methionine S-oxide transport via ABC system | ATP [cytosol] + H2O [cytosol] + L-Methionine Sulfoxide [extracellular space] => ADP [cytosol] + H+ [cytosol] + L-Methionine Sulfoxide [cytosol] + phosphate [cytosol] | several | - | unknown gene and (ERR2230107.contigs.RAST.CDS.1475 or ERR2230107.contigs.RAST.CDS.176) and (ERR2230107.contigs.RAST.CDS.1382 or ERR2230107.contigs.RAST.CDS.175 or ERR2230107.contigs.RAST.CDS.1474) | -
L-methionine R-oxide transport via ABC system | ATP [cytosol] + H2O [cytosol] + L-methionine-R-sulfoxide [extracellular space] => ADP [cytosol] + H+ [cytosol] + L-methionine-R-sulfoxide [cytosol] + phosphate [cytosol] | several | - | (ERR2230107.contigs.RAST.CDS.175 or ERR2230107.contigs.RAST.CDS.1474 or ERR2230107.contigs.RAST.CDS.1382) and (ERR2230107.contigs.RAST.CDS.1475 or ERR2230107.contigs.RAST.CDS.176) and unknown gene | -
L-methionine transport via ABC system | ATP [cytosol] + H2O [cytosol] + L-methionine [extracellular space] => ADP [cytosol] + H+ [cytosol] + L-methionine [cytosol] + phosphate [cytosol] | several | - | unknown gene and (ERR2230107.contigs.RAST.CDS.1474 or ERR2230107.contigs.RAST.CDS.175 or ERR2230107.contigs.RAST.CDS.1382) and (ERR2230107.contigs.RAST.CDS.1475 or ERR2230107.contigs.RAST.CDS.176) | -
mannitol transport via PEP:Pyr PTS | D-Mannitol [extracellular space] + Phosphoenolpyruvate [cytosol] => D-Mannitol 1-phosphate [cytosol] + Pyruvate [cytosol] | several | - | unknown gene and ERR2230107.contigs.RAST.CDS.643 and ERR2230107.contigs.RAST.CDS.643 and ERR2230107.contigs.RAST.CDS.644 and ERR2230107.contigs.RAST.CDS.4319 | -
manganese transport via ABC system | ATP [cytosol] + H2O [cytosol] + Mn2+ [extracellular space] => ADP [cytosol] + H+ [cytosol] + Mn2+ [cytosol] + phosphate [cytosol] | several | 3.6.3.35 | unknown gene and ERR2230107.contigs.RAST.CDS.1572 and ERR2230107.contigs.RAST.CDS.1573 and ERR2230107.contigs.RAST.CDS.1571 | -
manganese transport in via proton symport | H+ [extracellular space] + Mn2+ [extracellular space] => H+ [cytosol] + Mn2+ [cytosol] | several | - | ERR2230107.contigs.RAST.CDS.2012 | -
MOPS transport via ABC system | ATP [cytosol] + H2O [cytosol] + 3-(n-Morpholino)Propanesulfonic Acid [extracellular space] => ADP [cytosol] + H+ [cytosol] + 3-(n-Morpholino)Propanesulfonic Acid [cytosol] + phosphate [cytosol] | several | - | ERR2230107.contigs.RAST.CDS.209 and ERR2230107.contigs.RAST.CDS.210 and ERR2230107.contigs.RAST.CDS.211 | -
methanesulfonate transport via ABC system (periplasm) | ATP [cytosol] + H2O [cytosol] + methanesulfonate [extracellular space] => ADP [cytosol] + H+ [cytosol] + methanesulfonate [cytosol] + phosphate [cytosol] | several | - | ERR2230107.contigs.RAST.CDS.209 and ERR2230107.contigs.RAST.CDS.211 and ERR2230107.contigs.RAST.CDS.210 | -
sodium transport out via proton antiport | H+ [extracellular space] + Sodium [cytosol] => H+ [cytosol] + Sodium [extracellular space] | several | - | ERR2230107.contigs.RAST.CDS.4068 or (ERR2230107.contigs.RAST.CDS.3836 and ERR2230107.contigs.RAST.CDS.4068) | -
Transport of Ammonium ion | Ammonium [extracellular space] <=> Ammonium [cytosol] | several | 3.2.1.18 | - | -
nitrite transport in via proton symport, reversible | H+ [extracellular space] + Nitrite [extracellular space] <=> H+ [cytosol] + Nitrite [cytosol] | several | - | (ERR2230107.contigs.RAST.CDS.2378 or ERR2230107.contigs.RAST.CDS.1882 or ERR2230107.contigs.RAST.CDS.910) or ERR2230107.contigs.RAST.CDS.3786 | -
nitrate transport in via proton symport | H+ [extracellular space] + Nitrate [extracellular space] => H+ [cytosol] + Nitrate [cytosol] | several | - | ERR2230107.contigs.RAST.CDS.910 or ERR2230107.contigs.RAST.CDS.1882 or ERR2230107.contigs.RAST.CDS.2378 | -
O2 transport in via diffusion | O2 [extracellular space] => O2 [cytosol] | several | - | - | -
Octadecanoate transport via proton symport | H+ [extracellular space] + octadecanoate (n-C18:0) [extracellular space] => H+ [cytosol] + octadecanoate (n-C18:0) [cytosol] | several | - | - | -
Oxalate secretion by diffusion | oxalate(2-) [cytosol] => oxalate(2-) [extracellular space] | several | - | - | -
Lead (Pb+2) ABC transporter | ATP [cytosol] + H2O [cytosol] + Lead [cytosol] => ADP [cytosol] + H+ [cytosol] + Lead [extracellular space] + phosphate [cytosol] | several | - | ERR2230107.contigs.RAST.CDS.4310 or ERR2230107.contigs.RAST.CDS.1565 or ERR2230107.contigs.RAST.CDS.3131 | -
phosphate transport via ABC system | ATP [cytosol] + H2O [cytosol] + phosphate [extracellular space] => ADP [cytosol] + H+ [cytosol] + 2 phosphate [cytosol] | several | 3.6.3.27 | ERR2230107.contigs.RAST.CDS.2257 and ERR2230107.contigs.RAST.CDS.2256 and ERR2230107.contigs.RAST.CDS.2258 and (ERR2230107.contigs.RAST.CDS.2255 or ERR2230107.contigs.RAST.CDS.2254) | -
PIt6b irreversible | H+ [extracellular space] + phosphate [extracellular space] => H+ [cytosol] + phosphate [cytosol] | several | - | ERR2230107.contigs.RAST.CDS.4182 | -
PIt7ir | 3 Sodium [extracellular space] + phosphate [extracellular space] => 3 Sodium [cytosol] + phosphate [cytosol] | several | - | ERR2230107.contigs.RAST.CDS.2311 or ERR2230107.contigs.RAST.CDS.495 | -
Propionate transport via proton symport reversible | H+ [cytosol] + Propionate [cytosol] <=> H+ [extracellular space] + Propionate [extracellular space] | several | - | - | -
Diphosphate export via proton symport | H+ [cytosol] + Diphosphate [cytosol] => H+ [extracellular space] + Diphosphate [extracellular space] | several | - | ERR2230107.contigs.RAST.CDS.4182 | -
proline transporter | Sodium [extracellular space] + L-proline [extracellular space] <=> Sodium [cytosol] + L-proline [cytosol] | several | - | ERR2230107.contigs.RAST.CDS.3714 or ERR2230107.contigs.RAST.CDS.921 | -
riboflavin transport in via proton symport reversible | H+ [extracellular space] + Riboflavin [extracellular space] <=> H+ [cytosol] + Riboflavin [cytosol] | several | - | ERR2230107.contigs.RAST.CDS.34 | -
salicin transport via PEP:Pyr PTS | Phosphoenolpyruvate [cytosol] + Salicin [extracellular space] => Pyruvate [cytosol] + Salicin 6-phosphate [cytosol] | several | - | unknown gene and (ERR2230107.contigs.RAST.CDS.1616 or ERR2230107.contigs.RAST.CDS.1632) and (ERR2230107.contigs.RAST.CDS.1632 or ERR2230107.contigs.RAST.CDS.1616) and (ERR2230107.contigs.RAST.CDS.1632 or ERR2230107.contigs.RAST.CDS.1616) and ERR2230107.contigs.RAST.CDS.4319 | -
D sorbitol transport via PEPPyr PTS | Phosphoenolpyruvate [cytosol] + D-glucitol [extracellular space] => Pyruvate [cytosol] + D-Sorbitol 6-phosphate [cytosol] | several | - | ERR2230107.contigs.RAST.CDS.3508 and ERR2230107.contigs.RAST.CDS.4319 and unknown gene and ERR2230107.contigs.RAST.CDS.3509 and ERR2230107.contigs.RAST.CDS.3510 | -
L-serine reversible transport via proton symport | H+ [extracellular space] + L-serine [extracellular space] <=> H+ [cytosol] + L-serine [cytosol] | several | - | ERR2230107.contigs.RAST.CDS.1717 or ERR2230107.contigs.RAST.CDS.2094 | -
sulfate transport in via proton symport | H+ [extracellular space] + sulfate [extracellular space] <=> H+ [cytosol] + sulfate [cytosol] | several | - | (ERR2230107.contigs.RAST.CDS.2802 or ERR2230107.contigs.RAST.CDS.4502) or (ERR2230107.contigs.RAST.CDS.3343 or ERR2230107.contigs.RAST.CDS.1771) | -
stachyose transport via ABC system (import) | ATP [cytosol] + H2O [cytosol] + Stachyose [extracellular space] => ADP [cytosol] + H+ [cytosol] + phosphate [cytosol] + Stachyose [cytosol] | several | - | - | -
succinate transport via proton symport | H+ [extracellular space] + Succinate [extracellular space] <=> H+ [cytosol] + Succinate [cytosol] | several | - | - | -
sucrose transport via PEP:Pyr PTS | Phosphoenolpyruvate [cytosol] + Sucrose [extracellular space] => Pyruvate [cytosol] + Sucrose 6-phosphate [cytosol] | several | 2.7.1.69 | unknown gene and (ERR2230107.contigs.RAST.CDS.702 or ERR2230107.contigs.RAST.CDS.3668) and ERR2230107.contigs.RAST.CDS.4319 and (ERR2230107.contigs.RAST.CDS.702 or ERR2230107.contigs.RAST.CDS.3668) | -
sulfoacetate transport via ABC system | ATP [cytosol] + H2O [cytosol] + sulfoacetate [extracellular space] => ADP [cytosol] + H+ [cytosol] + phosphate [cytosol] + sulfoacetate [cytosol] | several | - | ERR2230107.contigs.RAST.CDS.211 and ERR2230107.contigs.RAST.CDS.210 and ERR2230107.contigs.RAST.CDS.209 | -
taurine transport via ABC system | ATP [cytosol] + H2O [cytosol] + Taurine [extracellular space] => ADP [cytosol] + H+ [cytosol] + phosphate [cytosol] + Taurine [cytosol] | several | 3.6.3.36 | ERR2230107.contigs.RAST.CDS.211 and ERR2230107.contigs.RAST.CDS.210 and ERR2230107.contigs.RAST.CDS.209 | -
thiamine transport via ABC system | ATP [cytosol] + H2O [cytosol] + Thiamin [extracellular space] => ADP [cytosol] + H+ [cytosol] + phosphate [cytosol] + Thiamin [cytosol] | several | - | (ERR2230107.contigs.RAST.CDS.945 and unknown genes and ERR2230107.contigs.RAST.CDS.1618) | -
trehalose transport via PEP:Pyr PTS | Phosphoenolpyruvate [cytosol] + Trehalose [extracellular space] => Pyruvate [cytosol] + alpha,alpha-Trehalose 6-phosphate [cytosol] | several | 2.7.1.69 | unknown gene and ERR2230107.contigs.RAST.CDS.2628 and ERR2230107.contigs.RAST.CDS.4319 and ERR2230107.contigs.RAST.CDS.2628 | -
L-tryptophan reversible transport via proton symport | H+ [extracellular space] + L-tryptophan [extracellular space] <=> H+ [cytosol] + L-tryptophan [cytosol] | several | - | ERR2230107.contigs.RAST.CDS.3878 | -
uracil transport in via proton symport | H+ [extracellular space] + uracil [extracellular space] => H+ [cytosol] + uracil [cytosol] | several | - | ERR2230107.contigs.RAST.CDS.4491 | -
Urea Transport via Facilitate Diffusion | Urea [extracellular space] <=> Urea [cytosol] | several | - | ERR2230107.contigs.RAST.CDS.1994 | -
L-valine reversible transport via proton symport | H+ [extracellular space] + L-valine [extracellular space] <=> H+ [cytosol] + L-valine [cytosol] | several | - | ERR2230107.contigs.RAST.CDS.1301 or ERR2230107.contigs.RAST.CDS.1866 | -
xanthine transport in via proton symport | H+ [extracellular space] + Xanthine [extracellular space] => H+ [cytosol] + Xanthine [cytosol] | several | - | ERR2230107.contigs.RAST.CDS.3033 or ERR2230107.contigs.RAST.CDS.3659 | -
D-xylose transport via ABC system | ATP [cytosol] + H2O [cytosol] + aldehydo-D-xylose [extracellular space] => ADP [cytosol] + H+ [cytosol] + phosphate [cytosol] + aldehydo-D-xylose [cytosol] | several | - | - | -
D-Xylose Reversible Transport | aldehydo-D-xylose [extracellular space] <=> aldehydo-D-xylose [cytosol] | several | - | ERR2230107.contigs.RAST.CDS.1899 or ERR2230107.contigs.RAST.CDS.2431 | -
Major Facilitator (Mfs) Tcdb:2.A.18.6.3 | L-glutamate [extracellular space] + Sodium [extracellular space] => L-glutamate [cytosol] + Sodium [cytosol] | several | - | ERR2230107.contigs.RAST.CDS.2023 or ERR2230107.contigs.RAST.CDS.1402 | -
Major Facilitator(MFS) TCDB:2.A.1.14.6 | Chloride [extracellular space] <=> Chloride [cytosol] | several | - | - | -
Copper transport via ABC system | ATP [cytosol] + Cu2+ [extracellular space] + H2O [cytosol] => ADP [cytosol] + Cu2+ [cytosol] + H+ [cytosol] + phosphate [cytosol] | several | 3.6.3.4 | ERR2230107.contigs.RAST.CDS.4310 or ERR2230107.contigs.RAST.CDS.3131 or ERR2230107.contigs.RAST.CDS.1565 | -
Copper export via ATPase | ATP [cytosol] + Cu2+ [cytosol] + H2O [cytosol] => ADP [cytosol] + Cu2+ [extracellular space] + H+ [cytosol] + phosphate [cytosol] | several | 3.6.3, 3.6.3.4 | ERR2230107.contigs.RAST.CDS.1565 or ERR2230107.contigs.RAST.CDS.3131 or ERR2230107.contigs.RAST.CDS.4310 | -
glucose/mannose:H+ permease | D-Glutamate [extracellular space] + H+ [cytosol] + D-Mannose [cytosol] <=> D-Glutamate [cytosol] + H+ [extracellular space] + D-Mannose [extracellular space] | several | - | ERR2230107.contigs.RAST.CDS.3592 | -
mannose transport via ABC transporter | ATP [cytosol] + H2O [cytosol] + D-Mannose [extracellular space] => ADP [cytosol] + H+ [cytosol] + D-Mannose [cytosol] + phosphate [cytosol] | several | - | - | -
D-mannose transport in via proton symport reversible | H+ [extracellular space] + D-Mannose [extracellular space] <=> H+ [cytosol] + D-Mannose [cytosol] | several | - | ERR2230107.contigs.RAST.CDS.3592 | -
D-mannose transport via PEP:Pyr PTS | D-Mannose [extracellular space] + Phosphoenolpyruvate [cytosol] => D-Mannose 6-phosphate [cytosol] + Pyruvate [cytosol] | several | - | ERR2230107.contigs.RAST.CDS.2436 or (ERR2230107.contigs.RAST.CDS.4319 and (ERR2230107.contigs.RAST.CDS.1849 or ERR2230107.contigs.RAST.CDS.2439) and (ERR2230107.contigs.RAST.CDS.2438 or ERR2230107.contigs.RAST.CDS.1849) and (ERR2230107.contigs.RAST.CDS.1849 or ERR2230107.contigs.RAST.CDS.2437) and unknown gene) | -
magnesium transport via ABC system | ATP [cytosol] + H2O [cytosol] + magnesium [extracellular space] => ADP [cytosol] + H+ [cytosol] + magnesium [cytosol] + phosphate [cytosol] | several | 3.6.3.2 | - | -
magnesium transport in/out via permease (no H+) | magnesium [cytosol] <=> magnesium [extracellular space] | several | - | ERR2230107.contigs.RAST.CDS.689 or ERR2230107.contigs.RAST.CDS.3532 | -
D-ribose transport out via ABC system | ATP [cytosol] + H2O [cytosol] + D-ribose [cytosol] => ADP [cytosol] + H+ [cytosol] + phosphate [cytosol] + D-ribose [extracellular space] | several | - | ERR2230107.contigs.RAST.CDS.3482 and ERR2230107.contigs.RAST.CDS.3485 and ERR2230107.contigs.RAST.CDS.3484 and ERR2230107.contigs.RAST.CDS.3483 | -
D-ribose transport via ABC system | ATP [cytosol] + H2O [cytosol] + D-ribose [extracellular space] => ADP [cytosol] + H+ [cytosol] + phosphate [cytosol] + D-ribose [cytosol] | several | 3.6.3.17 | ERR2230107.contigs.RAST.CDS.3482 and ERR2230107.contigs.RAST.CDS.3485 and ERR2230107.contigs.RAST.CDS.3483 and ERR2230107.contigs.RAST.CDS.3484 | -

Subsystem: Transport, extracellular